Organism: Chlamydomonas reinhardtii
Source: MapMan bin assignment (MapMan 3, JGI v5.5)

Genes assigned to this bin (2):
- CHLRE_10g457750v5 (uncharacterized protein)
- CHLRE_17g723350v5 (uncharacterized protein)

MapMan bin: transport > sulphate
Identifier: 34.6
Parent bin: transport
